Tyrosine metabolism - Telmatocola sphagniphila
KEGG pathway tsph00350
Organism: Telmatocola sphagniphila (Prokaryotes > Bacteria > Planctomycetota > Telmatocola)
Projected from a reference pathway through KEGG orthologs, so not all of it need apply to this organism.
Class: Metabolism > Amino acid metabolism

Catecholamine biosynthesis, tyrosine => dopamine => noradrenaline => adrenaline (module M00042, partly present):
Step 1: L-Tyrosine => 3,4-Dihydroxy-L-phenylalanine. L-Tyrosine + Oxygen <=> 3,4-Dihydroxy-L-phenylalanine + H2O (R00731, EC 1.14.18.1). Catalysed by tyrosinase: KIH39_18375.
Step 2: 3,4-Dihydroxy-L-phenylalanine => Dopamine. 3,4-Dihydroxy-L-phenylalanine <=> Dopamine + CO2 (R02080, EC 4.1.1.28). Catalysed by aromatic-L-amino-acid/L-tryptophan decarboxylase: KIH39_17370.
Step 3: Dopamine => L-Noradrenaline. Reaction R02535. No gene is listed for this step.
Step 4: L-Noradrenaline => L-Adrenaline. Reaction R02533. No gene is listed for this step.

Further reactions:
* L-Tyrosine <=> 3-(4-Hydroxyphenyl)pyruvate. L-Tyrosine + 2-Oxoglutarate <=> 3-(4-Hydroxyphenyl)pyruvate + L-Glutamate (R00734, EC 2.6.1.1, 2.6.1.9). Catalysed by aspartate aminotransferase: KIH39_03260, KIH39_03925, KIH39_04345; histidinol-phosphate aminotransferase: hisC (KIH39_12050).
* 3-(4-Hydroxyphenyl)pyruvate => Homogentisate. 3-(4-Hydroxyphenyl)pyruvate + Oxygen <=> Homogentisate + CO2 (R02521, EC 1.13.11.27). Catalysed by 4-hydroxyphenylpyruvate dioxygenase: hppD (KIH39_07215).
* Homogentisate => 4-Maleylacetoacetate. Homogentisate + Oxygen <=> 4-Maleylacetoacetate (R02519, EC 1.13.11.5). Catalysed by homogentisate 1,2-dioxygenase: KIH39_07235.
* 5,6-Dihydroxyindole => Indole-5,6-quinone. 2 5,6-Dihydroxyindole + Oxygen <=> 2 Indole-5,6-quinone + 2 H2O (R04884, EC 1.14.18.1). Catalysed by tyrosinase: KIH39_18375.
* L-Tyrosine => Tyramine. L-Tyrosine <=> Tyramine + CO2 (R00736, EC 4.1.1.25, 4.1.1.28). Catalysed by aromatic-L-amino-acid/L-tryptophan decarboxylase: KIH39_17370; tyrosine decarboxylase / aspartate 1-decarboxylase: KIH39_04315.
* Tyramine => 4-Hydroxyphenylacetaldehyde. Tyramine + H2O + Oxygen <=> 4-Hydroxyphenylacetaldehyde + Ammonia + Hydrogen peroxide (R02382, EC 1.4.3.21, 1.4.3.4). Catalysed by monoamine oxidase: KIH39_12150, KIH39_08590; primary-amine oxidase: KIH39_11025.
* L-Tyrosine => Dopaquinone. 3,4-Dihydroxy-L-phenylalanine + L-Tyrosine + Oxygen <=> Dopaquinone + 3,4-Dihydroxy-L-phenylalanine + H2O (R02078, EC 1.14.18.1). Catalysed by tyrosinase: KIH39_18375.
* Succinate semialdehyde => Succinate. Succinate semialdehyde + NAD+ + H2O <=> Succinate + NADH + H+ (R00713, EC 1.2.1.16). Catalysed by succinate-semialdehyde dehydrogenase / glutarate-semialdehyde dehydrogenase: KIH39_16240.
* Succinate semialdehyde => Succinate. Succinate semialdehyde + NADP+ + H2O <=> Succinate + NADPH + H+ (R00714, EC 1.2.1.16, 1.2.1.79). Catalysed by succinate-semialdehyde dehydrogenase / glutarate-semialdehyde dehydrogenase: KIH39_16240.
* Dopamine => 3,4-Dihydroxyphenylacetaldehyde. Dopamine + H2O + Oxygen <=> 3,4-Dihydroxyphenylacetaldehyde + Ammonia + Hydrogen peroxide (R04300, EC 1.4.3.21, 1.4.3.4). Catalysed by monoamine oxidase: KIH39_12150, KIH39_08590; primary-amine oxidase: KIH39_11025.
* 3-Methoxytyramine => 3-Methoxy-4-hydroxyphenylacetaldehyde. 3-Methoxytyramine + H2O + Oxygen <=> 3-Methoxy-4-hydroxyphenylacetaldehyde + Hydrogen peroxide + Ammonia (R04890, EC 1.4.3.4). Catalysed by monoamine oxidase: KIH39_12150, KIH39_08590.
* L-Noradrenaline => 3,4-Dihydroxymandelaldehyde. L-Noradrenaline + H2O + Oxygen <=> 3,4-Dihydroxymandelaldehyde + Ammonia + Hydrogen peroxide (R02532, EC 1.4.3.4). Catalysed by monoamine oxidase: KIH39_12150, KIH39_08590.
* L-Normetanephrine => 3-Methoxy-4-hydroxyphenylglycolaldehyde. L-Normetanephrine + H2O + Oxygen <=> 3-Methoxy-4-hydroxyphenylglycolaldehyde + Ammonia + Hydrogen peroxide (R04893, EC 1.4.3.4). Catalysed by monoamine oxidase: KIH39_12150, KIH39_08590.
* L-Adrenaline => 3,4-Dihydroxymandelaldehyde. L-Adrenaline + H2O + Oxygen <=> 3,4-Dihydroxymandelaldehyde + Methylamine + Hydrogen peroxide (R02919, EC 1.4.3.4). Catalysed by monoamine oxidase: KIH39_12150, KIH39_08590.
* L-Metanephrine => 3-Methoxy-4-hydroxyphenylglycolaldehyde. L-Metanephrine + H2O + Oxygen <=> 3-Methoxy-4-hydroxyphenylglycolaldehyde + Hydrogen peroxide + Methylamine (R04894, EC 1.4.3.4). Catalysed by monoamine oxidase: KIH39_12150, KIH39_08590.
* 3,4-Dihydroxyphenylethyleneglycol <=> 3,4-Dihydroxymandelaldehyde. 3,4-Dihydroxyphenylethyleneglycol + NAD+ <=> 3,4-Dihydroxymandelaldehyde + NADH + H+ (R04880, EC 1.1.1.1). Catalysed by alcohol dehydrogenase, propanol-preferring: KIH39_09030.
